Fatty acid beta-oxidation in Hymenobacter ginkgonis

Class: Lipid metabolism. Proteins placed by automatic annotation (unreviewed entries).

Member: 3-hydroxyacyl-CoA dehydrogenase (EC 1.1.1.35). Genes: GO988_16795 (A0A7K1THT4)
  a (3S)-3-hydroxyacyl-CoA + NAD(+) = a 3-oxoacyl-CoA + NADH + H(+) [RHEA:22432]
